Pathway: Glycosaminoglycan degradation - Pseudocercospora fijiensis
KEGG pathway pfj00531
Organism: Pseudocercospora fijiensis (Eukaryotes > Fungi > Ascomycetes > Dothideomycetes)
The steps and any description are KEGG's general ones. This genome's genes are matched to them by orthology.
Class: Metabolism > Glycan biosynthesis and metabolism

Keratan sulfate degradation (module M00079, partly present):
1. Keratan sulfate => (Gal)2 (GlcNAc)2 (S)3. Reaction R07805. No gene is listed for this step.
2. (Gal)2 (GlcNAc)2 (S)3 => (Gal)2 (GlcNAc)2 (S)2. Reaction R07806. No gene is listed for this step.
3. (Gal)2 (GlcNAc)2 (S)2 => (Gal)1 (GlcNAc)2 (S)2. Reaction R07807. No gene is listed for this step.
4. (Gal)1 (GlcNAc)2 (S)2 => (Gal)1 (GlcNAc)2 (S)1. G13073 + H2O <=> G13074 + Sulfate (R07808, EC 3.1.6.14). Catalysed by N-acetylglucosamine-6-sulfatase: MYCFIDRAFT_97143.
5. (Gal)1 (GlcNAc)2 (S)1 => (Gal)1 (GlcNAc)1 (S)1. G13074 + H2O <=> G01391 + N-Acetyl-D-glucosamine (R07809, EC 3.2.1.52). Catalysed by hexosaminidase: MYCFIDRAFT_137505, MYCFIDRAFT_49199.
* Alternative to steps 4-5: (Gal)1 (GlcNAc)2 (S)2 => (Gal)1 (GlcNAc)1 (S)1. G13073 + H2O <=> G01391 + N-Acetyl-D-glucosamine 6-sulfate (R07810, EC 3.2.1.52). Catalysed by hexosaminidase: MYCFIDRAFT_137505, MYCFIDRAFT_49199.

Further reactions:
* (GlcA)2 (GlcN)1 (GlcNAc)1 (S)3 => (GlcA)2 (GlcN)1 (GlcNAc)1 (S)2. G13036 + H2O <=> G13037 + Sulfate (R07814, EC 3.10.1.1). Catalysed by N-sulfoglucosamine sulfohydrolase: MYCFIDRAFT_173612.
* (GlcA)2 (GlcNAc)2 (S)2 => (GlcA)2 (GlcNAc)1 (S)2. G13038 + H2O <=> G13039 + N-Acetyl-D-glucosamine (R07816, EC 3.2.1.50). Catalysed by alpha-N-acetylglucosaminidase: MYCFIDRAFT_55221.
* (GlcA)1 (GlcNAc)1 (S)1 => (GlcA)1 (GlcNAc)1. G09660 + H2O <=> G02632 + Sulfate (R07819, EC 3.1.6.14). Catalysed by N-acetylglucosamine-6-sulfatase: MYCFIDRAFT_97143.
* (GlcA)1 (GlcNAc)2 <=> (GlcA)1 (GlcNAc)1. G00711 + H2O <=> G10008 + N-Acetyl-D-glucosamine (R10831, EC 3.2.1.52). Catalysed by beta-N-acetylhexosaminidase: MYCFIDRAFT_191430.
